Organism: Homo sapiens

Components:
- C1orf174 (UPF0688 protein C1orf174, UniProt Q8IYL3)
- EGLN3 (Prolyl hydroxylase EGLN3, UniProt Q9H6Z9)

hu.MAP: huMAP3_03414.1
Evidence: machine learning method evidence used in automatic assertion (ECO:0008004)

Complex: Predicted complex C1orf174-EGLN3
Complex Portal accession: CPX-13301